PPP4R3B: predicted functional interactions
Reactome functional interaction network. Organism: Homo sapiens.

PPP4R3B has a predicted functional interaction (classifier score) with PPP4C (0.92), PPP4R2 (0.92).